Organism: Roseovarius aestuarii. Proteins placed by automatic annotation (unreviewed entries).

Sub-pathway: L-ornithine and urea from L-arginine
Step 1 of 1: arginase (EC 3.5.3.1). Genes: arcA_2 (ROA7745_01533, A0A1X7BQ14)
  L-arginine + H2O = urea + L-ornithine [RHEA:20569]

Pathway: urea cycle (nitrogen metabolism) in Roseovarius aestuarii.
